Carbohydrate-active enzymes of one genome, by CAZy family (locus or protein name [GenBank protein]).
Glycoside Hydrolases (GH) in 90 proteins; GlycosylTransferases (GT) in 45 proteins; Carbohydrate Esterases (CE) in 5 proteins; Carbohydrate-Binding Modules (CBM) in 8 proteins

GH2 (7): Alfi_0349 [AFL76749.1]; Alfi_1261 [AFL77609.1]; Alfi_1398 [AFL77743.1]; Alfi_1849 [AFL78169.1]; Alfi_1851 [AFL78171.1]; Alfi_2342 (fragment) [AFL78621.1]; Alfi_2629 (fragment) [AFL78889.1]
GH3 (7): Alfi_1075 [AFL77429.1]; Alfi_1072 [AFL77426.1]; Alfi_0076 [AFL76492.1]; Alfi_1076 [AFL77430.1]; Alfi_1590 [AFL77929.1]; Alfi_2660 [AFL78920.1]; Alfi_1610 [AFL77944.1]
GH5 (2): Alfi_1086 [AFL77440.1]; Alfi_1589 [AFL77928.1]
GH13 (5): Alfi_1768 [AFL78098.1]; Alfi_1778 [AFL78108.1]; Alfi_1932 [AFL78248.1]; Alfi_1933 [AFL78249.1]; Alfi_2870 [AFL79120.1]
GH13+CBM58+GH13 (1): Alfi_1934 [AFL78250.1]
GH18 (9): Alfi_0055 [AFL76471.1]; Alfi_0064 [AFL76480.1]; Alfi_0071 [AFL76487.1]; endo-β-N-acetylglucosaminidase (Alfi_0882) [AFL77250.1]; endo-β-N-acetylglucosaminidase (Alfi_0894) [AFL77262.1]; Alfi_0895 [AFL77263.1]; Alfi_1104 [AFL77457.1]; Alfi_1323 [AFL77669.1]; Alfi_1558 [AFL77898.1]
GH20 (10): Alfi_1560 [AFL77900.1]; Alfi_1077 (possible fragment) [AFL77431.1]; Alfi_1074 [AFL77428.1]; Alfi_1091 [AFL77445.1]; Alfi_3171 [AFL79407.1]; Alfi_0052 [AFL76468.1]; Alfi_0077 [AFL76493.1]; Alfi_1109 [AFL77462.1]; Alfi_1325 [AFL77671.1]; Alfi_2668 [AFL78928.1]
GH23 (1): Alfi_2360 [AFL78639.1]
GH23+CBM50 (1): Alfi_0514 [AFL76908.1]
GH26 (1): Alfi_1676 [AFL78007.1]
GH28 (2): Alfi_1087 [AFL77441.1]; Alfi_1088 [AFL77442.1]
GH29 (3): Alfi_1820 [AFL78142.1]; Alfi_2846 [AFL79098.1]; Alfi_0364 [AFL76764.1]
GH31 (1): Alfi_2536 [AFL78803.1]
GH36 (1): Alfi_1529 [AFL77871.1]
GH37 (1): Alfi_1669 (frameshift) [AFL78001.1]
GH38 (1): Alfi_0429 [AFL76825.1]
GH57 (1): Alfi_1240 [AFL77588.1]
GH63 (1): Alfi_2665 [AFL78925.1]
GH65 (1): Alfi_1080 [AFL77434.1]
GH73+CBM50 (1): Alfi_0866 [AFL77234.1]
GH76 (2): Alfi_0421 [AFL76817.1]; Alfi_0424 [AFL76820.1]
GH92 (7): Alfi_0075 [AFL76491.1]; Alfi_1591 [AFL77930.1]; Alfi_2318 [AFL78597.1]; Alfi_2320 [AFL78599.1]; Alfi_2321 [AFL78600.1]; Alfi_2662 [AFL78922.1]; Alfi_0593 [AFL76980.1]
GH97 (6): Alfi_1079 [AFL77433.1]; Alfi_1931 [AFL78247.1]; Alfi_0419 [AFL76815.1]; Alfi_1673 [AFL78004.1]; Alfi_2463 [AFL78734.1]; Alfi_2092 (probable fragment) [AFL78392.1]
GH109 (1): Alfi_1316 [AFL77663.1]
GH110 (4): Alfi_0926 [AFL77292.1]; Alfi_0927 [AFL77293.1]; Alfi_2086 [AFL78386.1]; Alfi_0930 [AFL77296.1]
GH123 (2): Alfi_1587 [AFL77927.1]; Alfi_1070 [AFL77424.1]
GH125 (1): Alfi_0420 [AFL76816.1]
GH130 (1): Alfi_2317 [AFL78596.1]
GH163 (1): Alfi_2319 [AFL78598.1]
GH164 (1): Alfi_1854 [AFL78174.1]
GH171 (1): Alfi_0357 [AFL76757.1]
GH172 (1): Alfi_2406 [AFL78680.1]
GH183 (1): Alfi_2403 [AFL78678.1]
GHnc (1): Alfi_2087 [AFL78387.1]
GT2 (15): Alfi_2746 [AFL79003.1]; Alfi_1303 [AFL77650.1]; Alfi_1304 [AFL77651.1]; Alfi_1369 [AFL77714.1]; Alfi_1535 [AFL77877.1]; Alfi_1569 [AFL77909.1]; Alfi_1837 [AFL78158.1]; Alfi_1838 [AFL78159.1]; Alfi_2222 [AFL78505.1]; Alfi_2280 [AFL78560.1]; Alfi_2673 [AFL78933.1]; Alfi_1152 [AFL77503.1]; Alfi_1373 [AFL77718.1]; Alfi_2496 [AFL78765.1]; Alfi_2497 [AFL78766.1]
GT3+GT35 (1): Alfi_1237 [AFL77585.1]
GT4 (12): Alfi_0912 [AFL77280.1]; Alfi_1239 [AFL77587.1]; Alfi_1305 [AFL77652.1]; Alfi_1365 [AFL77710.1]; Alfi_2017 [AFL78325.1]; Alfi_2018 [AFL78326.1]; Alfi_2760 [AFL79017.1]; Alfi_2994 [AFL79239.1]; Alfi_2996 [AFL79241.1]; Alfi_2999 [AFL79244.1]; Alfi_3002 [AFL79247.1]; Alfi_2932 [AFL79180.1]
GT5 (1): Alfi_1648 (possible fragment) [AFL77981.1]
GT9 (1): Alfi_0864 [AFL77232.1]
GT14 (1): Alfi_1690 [AFL78021.1]
GT19 (1): Alfi_1617 [AFL77950.1]
GT28 (1): Alfi_1636 [AFL77969.1]
GT30 (1): Alfi_0259 [AFL76666.1]
GT32 (1): Alfi_1376 [AFL77721.1]
GT51 (2): Alfi_0903 [AFL77271.1]; Alfi_1847 [AFL78167.1]
GT119 (2): Alfi_1983 [AFL78292.1]; Alfi_1443 [AFL77786.1]
GTnc (5): Alfi_1356 [AFL77701.1]; Alfi_1311 [AFL77658.1]; Alfi_1366 [AFL77711.1]; Alfi_3000 [AFL79245.1]; Alfi_1308 [AFL77655.1]
CE2 (1): Alfi_2078 [AFL78378.1]
CE4 (2): Alfi_1663 [AFL77996.1]; Alfi_1538 [AFL77880.1]
CE11 (1): Alfi_0083 [AFL76499.1]
CE20 (1): Alfi_2295 [AFL78574.1]
CBM20+CBM20+GH77 (2): Alfi_1942 [AFL78258.1]; Alfi_2354 [AFL78633.1]
CBM48+GH13 (1): Alfi_0028 [AFL76448.1]
CBM50 (1): Alfi_3281 [AFL79509.1]
CBMnc (1): Alfi_1085 [AFL77439.1]

Name of this entry: Alistipes finegoldii DSM 17242.